2-methylcitrate cycle II in Hypericibacter adhaerens
Subsystem of Hypericibacter-adhaerens (paromita98/RECONSTRUCTION-OF-GENOME-SCALE-METABOLIC-MODEL), a genome-scale metabolic model of Hypericibacter adhaerens. It holds 7 reactions and 3 genes.

1. (2S,3R)-3-hydroxybutane-1,2,3-tricarboxylate pyruvate-lyase (succinate-forming), EC 4.1.3.30
   Methylisocitrate ⇌ Pyruvate + Succinate  (cytosol)

2. methyisocitrate lyase, mitochondrial, EC 4.1.3.30
   2-Methylcitrate ⇌ Pyruvate + Succinate  (cytosol)

3. Propanoate:CoA ligase (AMP-forming), EC 6.2.1.17
   ATP + CoA + Propionate → PPi + H+ + AMP + Propionyl-CoA  (cytosol)
   Genes: NZ_CP042582_1_4419773_4417914 or NZ_CP042582_1_5735151_5733220

4. propanoyl-CoA:oxaloacetate C-propanoyltransferase (thioester-hydrolysing, 1-carboxyethyl-forming), EC 2.3.3.5, 4.1.3.31
   H2O + Oxaloacetate + Propionyl-CoA → H+ + CoA + 2-Methylcitrate  (cytosol)

5. ATP:propanoate adenylyltransferase, EC 6.2.1.17
   ATP + Propionate → PPi + Propionyladenylate  (cytosol)
   Genes: NZ_CP042582_1_4419773_4417914 or NZ_CP042582_1_5735151_5733220

6. Propionyladenylate:CoA propionyltransferase, EC 6.2.1.17
   CoA + Propionyladenylate → H+ + AMP + Propionyl-CoA  (cytosol)
   Genes: NZ_CP042582_1_4419773_4417914 or NZ_CP042582_1_5735151_5733220

7. (2S,3R)-3-Hydroxybutane-1,2,3-tricarboxylate hydro-lyase, EC 4.2.1.99
   Methylisocitrate ⇌ H2O + cis-2-Methylaconitate  (cytosol)
   Genes: NZ_CP042582_1_5437075_5434406

Genes: NZ_CP042582_1_4419773_4417914, NZ_CP042582_1_5735151_5733220, NZ_CP042582_1_5437075_5434406